Pinene, camphor and geraniol degradation - Methylocapsa polymorpha
KEGG pathway mpol00907
Organism: Methylocapsa polymorpha (Prokaryotes > Bacteria > Alphaproteobacteria > Methylocapsa)
Projected from a reference pathway through KEGG orthologs, so not all of it need apply to this organism.
Class: Metabolism > Metabolism of terpenoids and polyketides

Reactions
(2E)-5-Methylhexa-2,4-dienoyl-CoA => 3-Hydroxy-5-methylhex-4-enoyl-CoA. (2E)-5-Methylhexa-2,4-dienoyl-CoA + H2O <=> 3-Hydroxy-5-methylhex-4-enoyl-CoA (R08093, EC 4.2.1.17). Catalysed by 3-hydroxyacyl-CoA dehydrogenase / enoyl-CoA hydratase / 3-hydroxybutyryl-CoA epimerase: RZS28_00460; 3-hydroxyacyl-CoA dehydrogenase / enoyl-CoA hydratase / 3-hydroxybutyryl-CoA epimerase / enoyl-CoA isomerase: fadB (RZS28_03275).
3-Hydroxy-5-methylhex-4-enoyl-CoA => 5-Methyl-3-oxo-4-hexenoyl-CoA. 3-Hydroxy-5-methylhex-4-enoyl-CoA + NAD+ <=> 5-Methyl-3-oxo-4-hexenoyl-CoA + NADH + H+ (R08094, EC 1.1.1.35). Catalysed by 3-hydroxyacyl-CoA dehydrogenase / enoyl-CoA hydratase / 3-hydroxybutyryl-CoA epimerase: RZS28_00460; 3-hydroxyacyl-CoA dehydrogenase / enoyl-CoA hydratase / 3-hydroxybutyryl-CoA epimerase / enoyl-CoA isomerase: fadB.
(+)-Camphor => (+)-exo-5-Hydroxycamphor. Reduced putidaredoxin + (+)-Camphor + Oxygen <=> (+)-exo-5-Hydroxycamphor + Oxidized putidaredoxin + H2O (R03818, EC 1.14.15.1). Catalysed by putidaredoxin---NAD+ reductase: RZS28_17340.
cis-2-Methyl-5-isopropylhexa-2,5-dienoyl-CoA => 3-Hydroxy-2,6-dimethyl-5-methylene-heptanoyl-CoA. cis-2-Methyl-5-isopropylhexa-2,5-dienoyl-CoA + H2O <=> 3-Hydroxy-2,6-dimethyl-5-methylene-heptanoyl-CoA (R06411, EC 4.2.1.17). Catalysed by 3-hydroxyacyl-CoA dehydrogenase / enoyl-CoA hydratase / 3-hydroxybutyryl-CoA epimerase: RZS28_00460; 3-hydroxyacyl-CoA dehydrogenase / enoyl-CoA hydratase / 3-hydroxybutyryl-CoA epimerase / enoyl-CoA isomerase: fadB.
trans-2-Methyl-5-isopropylhexa-2,5-dienoyl-CoA => 3-Hydroxy-2,6-dimethyl-5-methylene-heptanoyl-CoA. trans-2-Methyl-5-isopropylhexa-2,5-dienoyl-CoA + H2O <=> 3-Hydroxy-2,6-dimethyl-5-methylene-heptanoyl-CoA (R06412, EC 4.2.1.17). Catalysed by 3-hydroxyacyl-CoA dehydrogenase / enoyl-CoA hydratase / 3-hydroxybutyryl-CoA epimerase: RZS28_00460; 3-hydroxyacyl-CoA dehydrogenase / enoyl-CoA hydratase / 3-hydroxybutyryl-CoA epimerase / enoyl-CoA isomerase: fadB.
(-)-Camphor => (-)-3-exo-Hydroxycamphor. (-)-Camphor + Reduced putidaredoxin + Oxygen <=> (-)-3-exo-Hydroxycamphor + Oxidized putidaredoxin + H2O (R13092, EC 1.14.15.1). Catalysed by putidaredoxin---NAD+ reductase: RZS28_17340.
